Organism: Petunia axillaris
Source: MapMan bin assignment (PLAZA 5.0)

Uridylate kinase (4):
Peaxi162Scf00023g01023, Peaxi162Scf00084g00917, Peaxi162Scf00241g00625, Peaxi162Scf00745g00318

Plastidial UMP kinase (2):
Peaxi162Scf00012g02113, Peaxi162Scf00583g00223

MapMan bin: Nucleotide metabolism > pyrimidines > phosphotransfers
Identifier: 6.2.3
Parent bin: Nucleotide metabolism > pyrimidines
Child terms with annotated genes: Nucleotide metabolism > pyrimidines > phosphotransfers > uridylate kinase (4); Nucleotide metabolism > pyrimidines > phosphotransfers > plastidial UMP kinase (PUMPKIN) (2)
